Organism: Marmota monax. Proteins placed by automatic annotation (unreviewed entries).

Sub-pathway: pyruvate from L-alanine
Step 1 of 1: alanine transaminase (EC 2.6.1.2). Genes: MONAX_5E042127 (A0A5E4B5Q4)
  L-alanine + 2-oxoglutarate = pyruvate + L-glutamate [RHEA:19453]

Pathway: L-alanine degradation via transaminase pathway (amino-acid degradation) in Marmota monax.
